3,4-dihydroxybenzoate biosynthesis in Cylindrobasidium torrendii FP15055 ss-10

Class: Aromatic compound metabolism. Proteins placed by automatic annotation (unreviewed entries).

Sub-pathway: 3,4-dihydroxybenzoate from 3-dehydroquinate
Step 1 of 2: 3-dehydroquinate dehydratase (EC 4.2.1.10). Genes: CYLTODRAFT_451239 (A0A0D7BLI6)
  3-dehydroquinate = 3-dehydroshikimate + H2O [RHEA:21096]
